One subsystem of EMBL GEMs Urmitella timonensis Marseille P2918, a genome-scale metabolic model of Urmitella timonensis Marseille P2918: 7 reactions and 6 genes.
The model file names no subsystems; reactions are grouped by the subsystem or pathway that their identifiers have in BiGG, VMH, KEGG or MetaCyc, so a group may be only a fragment of its pathway.

1. Acetate kinase, EC 2.7.2.15
   Acetate + ATP <-> Acetyl phosphate + ADP  (cytosol)
   Genes: WP_072509598.1 or WP_072510432.1

2. Phosphotransacetylase, EC 2.3.1.8
   Acetyl-CoA + Phosphate <-> Acetyl phosphate + CoA  (cytosol)
   Genes: WP_079985847.1

3. Alcohol dehydrogenase (ethanol), EC 1.1.1.71
   Ethanol + NAD+ <-> Acetaldehyde + H+ + NADH  (cytosol)
   Genes: WP_072510707.1

4. Aldose reductase (acetol)
   Acetol + H+ + NADPH -> (S)-Propane-1,2-diol + NADP+  (cytosol)

5. D-Lactaldehyde NAD+ oxidoreductase (glutathione-formylating)
   Reduced glutathione + D-Lactaldehyde + NAD+ <-> H+ + (R)-S-Lactoylglutathione + NADH  (cytosol)
   Genes: WP_072510707.1

6. Pyruvate formate lyase, EC 2.3.1.54
   CoA + Pyruvate -> Acetyl-CoA + Formate  (cytosol)
   Genes: WP_072509714.1 or (WP_072509714.1 and WP_072509842.1)

7. Pyruvate decarboxylase, EC 4.1.1.1
   H+ + Pyruvate -> Acetaldehyde + CO2  (cytosol)
   Genes: WP_072510707.1

Subsystem: Pyruvate metabolism